Chlorophyll biosynthesis in Astragalus trimestris

Class: Porphyrin-containing compound metabolism. Proteins placed by automatic annotation (unreviewed entries).

Other members. Genes: A0A075EAU3
